Teichoic acid biosynthesis in Alkalibacterium subtropicum

Class: Cell wall biogenesis. Proteins placed by automatic annotation (unreviewed entries).

Member: N-acetylglucosaminyldiphosphoundecaprenol N-acetyl-beta-D-mannosaminyltransferase (EC 2.4.1.187). Genes: SAMN04488102_104260 (A0A1I1I155)
  UDP-N-acetyl-alpha-D-mannosamine + N-acetyl-alpha-D-glucosaminyl-di-trans,octa-cis-undecaprenyl diphosphate = N-acetyl-beta-D-mannosaminyl-(1->4)-N-acetyl-alpha-D-glucosaminyl di-trans,octa-cis-undecaprenyl diphosphate + UDP + H(+) [RHEA:16053]
